# Caprolactam degradation - Erythrobacter neustonensis
KEGG pathway pns00930
Organism: Erythrobacter neustonensis (Prokaryotes > Bacteria > Alphaproteobacteria > Erythrobacter)
Genes are placed on KEGG's reference pathway by orthology. The organism may not use every step.
Class: Metabolism > Xenobiotics biodegradation and metabolism

[Reactions]
* Adipyl-CoA => 5-Carboxy-2-pentenoyl-CoA. Adipyl-CoA + FAD <=> 5-Carboxy-2-pentenoyl-CoA + FADH2 (R06943, EC 1.3.99.-). Catalysed by acyl-CoA dehydrogenase: A9D12_05445.
* 5-Carboxy-2-pentenoyl-CoA => (3S)-3-Hydroxyadipyl-CoA. 5-Carboxy-2-pentenoyl-CoA + H2O <=> (3S)-3-Hydroxyadipyl-CoA (R06942, EC 4.2.1.17). Catalysed by enoyl-CoA hydratase: A9D12_02895.
